One subsystem of EMBL GEMs Massilia putida 6NM 7T, a genome-scale metabolic model of Massilia putida 6NM 7T: 6 reactions and 4 genes.
The model file names no subsystems; reactions are grouped by the subsystem or pathway that their identifiers have in BiGG, VMH, KEGG or MetaCyc, so a group may be only a fragment of its pathway.

reaction | equation | compartment | EC | gene rule | PMID
Acyl Carrier Protein Synthase | Coenzyme A + H2O -> 2 H+ + Pantetheine 4'-phosphate + Adenosine 3',5'-bisphosphate | cytosol | 3.6.1.- | WP_075796586.1 | -
Hydroxymethylpyrimidine kinase (CTP) | 4-Amino-5-hydroxymethyl-2-methylpyrimidine + CTP -> 4-Amino-2-methyl-5-phosphomethylpyrimidine + CDP + H+ | cytosol | - | WP_075794284.1 | -
Hydroxymethylpyrimidine kinase (UTP) | 4-Amino-5-hydroxymethyl-2-methylpyrimidine + UTP -> 4-Amino-2-methyl-5-phosphomethylpyrimidine + H+ + UDP | cytosol | - | WP_075794284.1 | -
Hydroxymethylpyrimidine kinase (GTP) | 4-Amino-5-hydroxymethyl-2-methylpyrimidine + GTP -> 4-Amino-2-methyl-5-phosphomethylpyrimidine + GDP + H+ | cytosol | - | WP_075794284.1 | -
2C-methyl-D-erythritol 2,4 cyclodiphosphate dehydratase | 2-C-methyl-D-erythritol 2,4-cyclodiphosphate + H+ + Ferredoxin (reduced form 4:2) -> 1-hydroxy-2-methyl-2-(E)-butenyl 4-diphosphate + H2O + Ferredoxin (oxidized form 4:2) | cytosol | - | WP_075792544.1 | -
Phosphopantothenate-cysteine ligase | D-4'-Phosphopantothenate + CTP + L-Cysteine -> N-((R)-4-Phosphopantothenoyl)-L-cysteine + CDP + H+ + Phosphate | cytosol | 6.3.2.5 | WP_075796370.1 | -

Genes: WP_075796586.1, WP_075794284.1, WP_075792544.1, WP_075796370.1

Subsystem: Vitamins and Cofactor Biosynthesis